One subsystem of Gut microbiome atlas model msp_0915c, a genome-scale metabolic model of unclassified Candidatus Gastranaerophilales (metagenomic species pangenome msp_0915c): 6 reactions.
The model file names no subsystems; reactions are grouped by the subsystem or pathway that their identifiers have in BiGG, VMH, KEGG or MetaCyc, so a group may be only a fragment of its pathway.

- NADPH + H+ + Pyridoxal -> NADP + Pyridoxol in the cytosol. Pyridoxine:NADP+ 4-oxidoreductase (EC 1.1.1.65), no gene assigned.
- H2O + 4-(Phosphonooxy)-threonine -> Phosphate + H+ + 4-Hydroxy-L-threonine in the cytosol. O-Phospho-4-hydroxy-L-threonine phospho-lyase (adding water) (EC 4.2.3.1), no gene assigned.
- NAD + 4-(Phosphonooxy)-threonine <-> NADH + H+ + 2-Amino-3-oxo-4-phosphonooxybutyrate in the cytosol. NAD-dependent threonine 4-phosphate dehydrogenase (EC 1.1.1.262), no gene assigned.
- H+ + 2-Amino-3-oxo-4-phosphonooxybutyrate -> CO2 + 3-Amino-2-oxopropyl phosphate in the cytosol. rxn05116, no gene assigned.
- 1-deoxy-D-xylulose5-phosphate + 3-Amino-2-oxopropyl phosphate -> 2 H2O + Phosphate + 2 H+ + Pyridoxine phosphate in the cytosol. pyridoxine 5'-phosphate synthase (EC 2.6.99.2), no gene assigned.
- L-Glutamine + Glyceraldehyde3-phosphate + D-Ribulose5-phosphate -> 3 H2O + Phosphate + Pyridoxal phosphate + L-Glutamate + 2 H+ in the cytosol. rxn05144, no gene assigned.

Subsystem: Vitamin B6 metabolism